A KEGG organism pathway
Organism: Bombella sp. ESL0368 (Prokaryotes > Bacteria > Alphaproteobacteria > Bombella)
Projected from a reference pathway through KEGG orthologs, so not all of it need apply to this organism.

## Genes
* GN304_06440: RNA pyrophosphohydrolase [K08311; EC 3.6.1.-]
* GN304_02845: Rne/Rng family ribonuclease [K08300; EC 3.1.26.12]
* GN304_04010: phosphopyruvate hydratase [K01689; EC 4.2.1.11]
* pnp (GN304_02175): polyribonucleotide nucleotidyltransferase [K00962; EC 2.7.7.8]
* GN304_05975: DEAD/DEAH box helicase [K11927; EC 5.6.2.7]
* GN304_04185: DEAD/DEAH box helicase [K11927; EC 5.6.2.7]
* GN304_07925: DEAD/DEAH box helicase [K05592; EC 5.6.2.7]
* recQ (GN304_04555): DNA helicase RecQ [K03654; EC 5.6.2.4]
* rho (GN304_00015): transcription termination factor Rho [K03628]
* GN304_05335: MBL fold metallo-hydrolase [K12574; EC 3.1.-.-]
* dnaK (GN304_01355): molecular chaperone DnaK [K04043]
* groL (GN304_03600): chaperonin GroEL [K04077; EC 5.6.1.7]
* hfq (GN304_07640): RNA chaperone Hfq [K03666]
* GN304_03715: RNA degradosome polyphosphate kinase [K00937; EC 2.7.4.1]
* GN304_06450: CCA tRNA nucleotidyltransferase [K00970; EC 2.7.7.19]

The pathway described above: RNA degradation - Bombella sp. ESL0368
KEGG pathway bob03018
Class: Genetic Information Processing > Folding, sorting and degradation

The correct processing, quality control and turnover of cellular RNA molecules are critical to many aspects in the expression of genetic information. In eukaryotes, two major pathways of mRNA decay exist and both pathways are initiated by poly(A) shortening of the mRNA. In the 5' to 3' pathway, this is followed by decapping which then permits the 5' to 3' exonucleolytic degradation of transcripts. In the 3' to 5' pathway, the exosome, a large multisubunit complex, plays a key role. The exosome exists in archaeal cells, too. In bacteria, endoribonuclease E, a key enzyme involved in RNA decay and processing, organizes a protein complex called degradosome. RNase E or R interacts with the phosphate-dependent exoribonuclease polynucleotide phosphorylase, DEAD-box helicases, and additional factors in the RNA-degrading complex.
